Pathway: Fatty acid degradation - Nitrospira defluvii
KEGG pathway nde00071
Organism: Nitrospira defluvii (Prokaryotes > Bacteria > Nitrospirota > Nitrospira)
Genes are placed on KEGG's reference pathway by orthology. The organism may not use every step.
Class: Metabolism > Lipid metabolism

Reactions:
* trans-Hexadec-2-enoyl-CoA <=> (S)-3-Hydroxyhexadecanoyl-CoA. (S)-3-Hydroxyhexadecanoyl-CoA <=> trans-Hexadec-2-enoyl-CoA + H2O (R04738, EC 4.2.1.17). Catalysed by 3-hydroxyacyl-CoA dehydrogenase / enoyl-CoA hydratase / 3-hydroxybutyryl-CoA epimerase: NIDE3103; enoyl-CoA hydratase: paaF (NIDE3102).
* (S)-3-Hydroxyhexadecanoyl-CoA <=> 3-Oxopalmitoyl-CoA. (S)-3-Hydroxyhexadecanoyl-CoA + NAD+ <=> 3-Oxopalmitoyl-CoA + NADH + H+ (R04737, EC 1.1.1.35). Catalysed by 3-hydroxyacyl-CoA dehydrogenase / enoyl-CoA hydratase / 3-hydroxybutyryl-CoA epimerase: NIDE3103.
* trans-Tetradec-2-enoyl-CoA <=> (S)-3-Hydroxytetradecanoyl-CoA. (S)-3-Hydroxytetradecanoyl-CoA <=> trans-Tetradec-2-enoyl-CoA + H2O (R04740, EC 4.2.1.17). Catalysed by 3-hydroxyacyl-CoA dehydrogenase / enoyl-CoA hydratase / 3-hydroxybutyryl-CoA epimerase: NIDE3103; enoyl-CoA hydratase: paaF.
* (S)-3-Hydroxytetradecanoyl-CoA <=> 3-Oxotetradecanoyl-CoA. (S)-3-Hydroxytetradecanoyl-CoA + NAD+ <=> 3-Oxotetradecanoyl-CoA + NADH (R04739, EC 1.1.1.35). Catalysed by 3-hydroxyacyl-CoA dehydrogenase / enoyl-CoA hydratase / 3-hydroxybutyryl-CoA epimerase: NIDE3103.
* 2-trans-Dodecenoyl-CoA <=> (S)-3-Hydroxydodecanoyl-CoA. (S)-3-Hydroxydodecanoyl-CoA <=> 2-trans-Dodecenoyl-CoA + H2O (R04170, EC 4.2.1.17). Catalysed by 3-hydroxyacyl-CoA dehydrogenase / enoyl-CoA hydratase / 3-hydroxybutyryl-CoA epimerase: NIDE3103; enoyl-CoA hydratase: paaF.
* (S)-3-Hydroxydodecanoyl-CoA <=> 3-Oxododecanoyl-CoA. (S)-3-Hydroxydodecanoyl-CoA + NAD+ <=> 3-Oxododecanoyl-CoA + NADH + H+ (R04741, EC 1.1.1.35). Catalysed by 3-hydroxyacyl-CoA dehydrogenase / enoyl-CoA hydratase / 3-hydroxybutyryl-CoA epimerase: NIDE3103.
* trans-Dec-2-enoyl-CoA <=> (S)-Hydroxydecanoyl-CoA. (S)-Hydroxydecanoyl-CoA <=> trans-Dec-2-enoyl-CoA + H2O (R04744, EC 4.2.1.17). Catalysed by 3-hydroxyacyl-CoA dehydrogenase / enoyl-CoA hydratase / 3-hydroxybutyryl-CoA epimerase: NIDE3103; enoyl-CoA hydratase: paaF.
* trans-Oct-2-enoyl-CoA <=> (S)-3-Hydroxyoctanoyl-CoA. (S)-3-Hydroxyoctanoyl-CoA <=> trans-Oct-2-enoyl-CoA + H2O (R04746, EC 4.2.1.17). Catalysed by 3-hydroxyacyl-CoA dehydrogenase / enoyl-CoA hydratase / 3-hydroxybutyryl-CoA epimerase: NIDE3103; enoyl-CoA hydratase: paaF.
* (S)-3-Hydroxyoctanoyl-CoA <=> 3-Oxooctanoyl-CoA. (S)-3-Hydroxyoctanoyl-CoA + NAD+ <=> 3-Oxooctanoyl-CoA + NADH + H+ (R04745, EC 1.1.1.35). Catalysed by 3-hydroxyacyl-CoA dehydrogenase / enoyl-CoA hydratase / 3-hydroxybutyryl-CoA epimerase: NIDE3103.
* trans-Hex-2-enoyl-CoA <=> (S)-Hydroxyhexanoyl-CoA. (S)-Hydroxyhexanoyl-CoA <=> trans-Hex-2-enoyl-CoA + H2O (R04749, EC 4.2.1.17). Catalysed by 3-hydroxyacyl-CoA dehydrogenase / enoyl-CoA hydratase / 3-hydroxybutyryl-CoA epimerase: NIDE3103.
* (S)-Hydroxyhexanoyl-CoA <=> 3-Oxohexanoyl-CoA. (S)-Hydroxyhexanoyl-CoA + NAD+ <=> 3-Oxohexanoyl-CoA + NADH + H+ (R04748, EC 1.1.1.35). Catalysed by 3-hydroxyacyl-CoA dehydrogenase / enoyl-CoA hydratase / 3-hydroxybutyryl-CoA epimerase: NIDE3103.
* 3-Oxohexanoyl-CoA <=> Butanoyl-CoA + Acetyl-CoA. Acetyl-CoA + Butanoyl-CoA <=> CoA + 3-Oxohexanoyl-CoA (R01177, EC 2.3.1.9). Catalysed by acetyl-CoA C-acetyltransferase: fadA (NIDE3104), atoB (NIDE3116).
* Crotonoyl-CoA <=> (S)-3-Hydroxybutanoyl-CoA. (S)-3-Hydroxybutanoyl-CoA <=> Crotonoyl-CoA + H2O (R03026, EC 4.2.1.17). Catalysed by 3-hydroxyacyl-CoA dehydrogenase / enoyl-CoA hydratase / 3-hydroxybutyryl-CoA epimerase: NIDE3103; enoyl-CoA hydratase: paaF.
* (S)-3-Hydroxybutanoyl-CoA <=> Acetoacetyl-CoA. (S)-3-Hydroxybutanoyl-CoA + NAD+ <=> Acetoacetyl-CoA + NADH + H+ (R01975, EC 1.1.1.35). Catalysed by 3-hydroxyacyl-CoA dehydrogenase / enoyl-CoA hydratase / 3-hydroxybutyryl-CoA epimerase: NIDE3103.
* Acetoacetyl-CoA <=> Acetyl-CoA. 2 Acetyl-CoA <=> CoA + Acetoacetyl-CoA (R00238, EC 2.3.1.9). Catalysed by acetyl-CoA C-acetyltransferase: fadA, atoB.
* Hexadecanoic acid <=> Palmitoyl-CoA. ATP + Hexadecanoic acid + CoA <=> AMP + Palmitoyl-CoA + Diphosphate (R01280, EC 6.2.1.3). Catalysed by long-chain-fatty-acid---CoA ligase: fadD (NIDE3105), NIDE3128.
* (S)-3-Hydroxybutanoyl-CoA <=> (R)-3-Hydroxybutanoyl-CoA (R03276, EC 5.1.2.3). Catalysed by 3-hydroxyacyl-CoA dehydrogenase / enoyl-CoA hydratase / 3-hydroxybutyryl-CoA epimerase: NIDE3103.
* Acyl-carrier protein + Long-chain fatty acid <=> Long-chain acyl-[acyl-carrier protein]. ATP + Long-chain fatty acid + Acyl-carrier protein <=> AMP + Diphosphate + Long-chain acyl-[acyl-carrier protein] (R01406, EC 6.2.1.20). Catalysed by acyl-[acyl-carrier-protein]-phospholipid O-acyltransferase / long-chain-fatty-acid--[acyl-carrier-protein] ligase: NIDE1185.

Modules complete in this genome:
* beta-Oxidation, acyl-CoA synthesis (M00086)
